One subsystem of AGORA2 Paeniclostridium sordellii UMC1, a genome-scale metabolic model of Paeniclostridium sordellii UMC1, version 2.01: 5 reactions and 3 genes.
Reactions are grouped by the subsystem they have in other AGORA2 strains.

1. Erythrose 4-phosphate dehydrogenase, EC 1.2.1.72
   D-Erythrose 4-phosphate + H2O + NAD+ ⇌ 4-Phospho-D-erythronate + 2 H+ + NADH  (cytoplasm)
   Genes: Paeniclostridium_sordellii_UMC1__.RAST.CDS.2933 or Paeniclostridium_sordellii_UMC1__.RAST.CDS.585
   MetaNetX MNXR1822

2. Pyridoxine biosynthesis glutamine amidotransferase, EC 2.4.2.-
   Glyceraldehyde 3-phosphate + L-glutamine + D-ribulose 5-phosphate(2-) → L-glutamate + 3 H2O + H+ + phosphate + Pyridoxal 5-phosphate  (cytoplasm)
   MetaNetX MNXR79873

3. Pyridoxamine Kinase, EC 2.7.1.35
   ATP + Pyridoxamine → ADP + H+ + Pyridoxamine 5-phosphate  (cytoplasm)
   Genes: Paeniclostridium_sordellii_UMC1__.RAST.CDS.537
   Rhea 25107; KEGG R02493; MetaNetX MNXR103357

4. Pyridoxal Kinase, EC 2.7.1.35
   ATP + Pyridoxal → ADP + H+ + Pyridoxal 5-phosphate  (cytoplasm)
   Genes: Paeniclostridium_sordellii_UMC1__.RAST.CDS.537
   Rhea 10227; KEGG R00174; MetaNetX MNXR103361

5. Pyridoxine Kinase, EC 2.7.1.35
   ATP + Pyridoxine → ADP + H+ + Pyridoxine 5-phosphate  (cytoplasm)
   Genes: Paeniclostridium_sordellii_UMC1__.RAST.CDS.537
   Rhea 25111; KEGG R01909; MetaNetX MNXR103362

Subsystem: Vitamin B6 metabolism